Organism: Pisolithus microcarpus 441. Proteins placed by automatic annotation (unreviewed entries).

Sub-pathway: 5-amino-1-(5-phospho-D-ribosyl)imidazole from N(2)-formyl-N(1)-(5-phospho-D-ribosyl)glycinamide
Step 1 of 2: phosphoribosylformylglycinamidine synthase (EC 6.3.5.3). Genes: PISMIDRAFT_162675 (A0A0C9ZZF3)
  N(2)-formyl-N(1)-(5-phospho-beta-D-ribosyl)glycinamide + L-glutamine + ATP + H2O = 2-formamido-N(1)-(5-O-phospho-beta-D-ribosyl)acetamidine + L-glutamate + ADP + phosphate + H(+) [RHEA:17129]
Step 2 of 2: phosphoribosylformylglycinamidine cyclo-ligase (EC 6.3.3.1); phosphoribosylamine--glycine ligase (EC 6.3.4.13). Genes: PISMIDRAFT_6425 (A0A0C9ZWB7)
  2-formamido-N(1)-(5-O-phospho-beta-D-ribosyl)acetamidine + ATP = 5-amino-1-(5-phospho-beta-D-ribosyl)imidazole + ADP + phosphate + H(+) [RHEA:23032]
  5-phospho-beta-D-ribosylamine + glycine + ATP = N(1)-(5-phospho-beta-D-ribosyl)glycinamide + ADP + phosphate + H(+) [RHEA:17453]

Sub-pathway: 5-amino-1-(5-phospho-D-ribosyl)imidazole-4-carboxylate from 5-amino-1-(5-phospho-D-ribosyl)imidazole (carboxylase route)
Step 1 of 1: phosphoribosylaminoimidazole carboxylase (EC 4.1.1.21). Genes: PISMIDRAFT_15601 (A0A0C9YJ67)
  5-amino-1-(5-phospho-D-ribosyl)imidazole-4-carboxylate + H(+) = 5-amino-1-(5-phospho-beta-D-ribosyl)imidazole + CO2 [RHEA:10792]

Sub-pathway: 5-amino-1-(5-phospho-D-ribosyl)imidazole-4-carboxamide from 5-amino-1-(5-phospho-D-ribosyl)imidazole-4-carboxylate
Step 2 of 2: adenylosuccinate lyase (EC 4.3.2.2). Genes: PISMIDRAFT_684096 (A0A0C9Y1H4)
  (2S)-2-[5-amino-1-(5-phospho-beta-D-ribosyl)imidazole-4-carboxamido]succinate = 5-amino-1-(5-phospho-beta-D-ribosyl)imidazole-4-carboxamide + fumarate [RHEA:23920]
  N(6)-(1,2-dicarboxyethyl)-AMP = fumarate + AMP [RHEA:16853]

Sub-pathway: IMP from 5-formamido-1-(5-phospho-D-ribosyl)imidazole-4-carboxamide
Step 1 of 1: IMP cyclohydrolase (EC 3.5.4.10); phosphoribosylaminoimidazolecarboxamide formyltransferase (EC 2.1.2.3). Genes: PISMIDRAFT_684961 (A0A0C9XYW7)
  IMP + H2O = 5-formamido-1-(5-phospho-D-ribosyl)imidazole-4-carboxamide [RHEA:18445]
  (6R)-10-formyltetrahydrofolate + 5-amino-1-(5-phospho-beta-D-ribosyl)imidazole-4-carboxamide = 5-formamido-1-(5-phospho-D-ribosyl)imidazole-4-carboxamide + (6S)-5,6,7,8-tetrahydrofolate [RHEA:22192]

Sub-pathway: N(1)-(5-phospho-D-ribosyl)glycinamide from 5-phospho-alpha-D-ribose 1-diphosphate
Step 1 of 2: amidophosphoribosyltransferase (EC 2.4.2.14). Genes: PISMIDRAFT_26086 (A0A0C9ZYN7)
  5-phospho-beta-D-ribosylamine + L-glutamate + diphosphate = 5-phospho-alpha-D-ribose 1-diphosphate + L-glutamine + H2O [RHEA:14905]

Not placed at a step:
Other members. Genes: PISMIDRAFT_671435 (A0A0D0A718)

Pathway: IMP biosynthesis via de novo pathway (purine metabolism) in Pisolithus microcarpus 441.
